# Tyrosine metabolism - Triplophysa dalaica
KEGG pathway tdw00350
Organism: Triplophysa dalaica (Eukaryotes > Animals > Fishes > Cypriniformes)
The steps and any description are KEGG's general ones. This genome's genes are matched to them by orthology.
Class: Metabolism > Amino acid metabolism

Tyrosine degradation, tyrosine => homogentisate (module M00044, complete in this genome)
1) L-Tyrosine => 3-(4-Hydroxyphenyl)pyruvate. L-Tyrosine + 2-Oxoglutarate <=> 3-(4-Hydroxyphenyl)pyruvate + L-Glutamate (R00734, EC 2.6.1.1, 2.6.1.5). Catalysed by tyrosine aminotransferase: tat (130435246); aspartate aminotransferase, cytoplasmic: got1 (130432224); aspartate aminotransferase, mitochondrial: got2b (130420737), got2a (130435991). Alternatively: L-Tyrosine + H2O + Oxygen <=> 3-(4-Hydroxyphenyl)pyruvate + Ammonia + Hydrogen peroxide (R00729, EC 1.4.3.2). Catalysed by L-amino-acid oxidase: il4i1 (130428904).
2) 3-(4-Hydroxyphenyl)pyruvate => Homogentisate. 3-(4-Hydroxyphenyl)pyruvate + Oxygen <=> Homogentisate + CO2 (R02521, EC 1.13.11.27). Catalysed by 4-hydroxyphenylpyruvate dioxygenase: hpda (130420147), hpdb (130440018).
3) Homogentisate => 4-Maleylacetoacetate. Homogentisate + Oxygen <=> 4-Maleylacetoacetate (R02519, EC 1.13.11.5). Catalysed by homogentisate 1,2-dioxygenase: hgd (130413691).
4) 4-Maleylacetoacetate <=> 4-Fumarylacetoacetate (R03181, EC 5.2.1.2). Catalysed by maleylacetoacetate isomerase: gstz1 (130436789).
5) 4-Fumarylacetoacetate => Acetoacetate + Fumarate. Acetoacetate + Fumarate <=> 4-Fumarylacetoacetate + H2O (R01364, EC 3.7.1.2). Catalysed by fumarylacetoacetase: fah (130437807).

Catecholamine biosynthesis, tyrosine => dopamine => noradrenaline => adrenaline (module M00042, complete in this genome)
1) L-Tyrosine => 3,4-Dihydroxy-L-phenylalanine. L-Tyrosine + Oxygen <=> 3,4-Dihydroxy-L-phenylalanine + H2O (R00731, EC 1.14.18.1). Catalysed by tyrosinase: tyr (130428409). Alternatively: Tetrahydrobiopterin + L-Tyrosine + Oxygen <=> 3,4-Dihydroxy-L-phenylalanine + Dihydrobiopterin + H2O (R01815, EC 1.14.16.2). Catalysed by tyrosine 3-monooxygenase: th (130414100), th2 (130420954).
2) 3,4-Dihydroxy-L-phenylalanine => Dopamine. 3,4-Dihydroxy-L-phenylalanine <=> Dopamine + CO2 (R02080, EC 4.1.1.28). Catalysed by aromatic-L-amino-acid/L-tryptophan decarboxylase: ddc (130432937).
3) Dopamine => L-Noradrenaline. Dopamine + 2 Ascorbate + Oxygen <=> L-Noradrenaline + 2 Monodehydroascorbate + H2O (R02535, EC 1.14.17.1). Catalysed by dopamine beta-monooxygenase: dbh (130412074).
4) L-Noradrenaline => L-Adrenaline. S-Adenosyl-L-methionine + L-Noradrenaline <=> S-Adenosyl-L-homocysteine + L-Adrenaline (R02533, EC 2.1.1.28). Catalysed by phenylethanolamine N-methyltransferase: 130438768.

Thyroid hormone biosynthesis, tyrosine => triiodothyronine/thyroxine (module M00043, complete in this genome)
1) L-Tyrosine => 3-Iodo-L-tyrosine. Hydroiodic acid + 3-Iodo-L-tyrosine <=> Iodine + L-Tyrosine (R03539, EC 1.11.1.8). Catalysed by thyroid peroxidase: epx (130414644), tpo (130436790).
2) 3-Iodo-L-tyrosine => 3,5-Diiodo-L-tyrosine. Hydroiodic acid + 3,5-Diiodo-L-tyrosine <=> 3-Iodo-L-tyrosine + Iodine (R03973, EC 1.11.1.8). Catalysed by thyroid peroxidase: epx, tpo.
3) 3,5-Diiodo-L-tyrosine => Triiodothyronine. 3-Iodo-L-tyrosine + 3,5-Diiodo-L-tyrosine + Hydrogen peroxide <=> Triiodothyronine + Dehydroalanine + 2 H2O (R03953, EC 1.11.1.8). Catalysed by thyroid peroxidase: epx, tpo.
4) From the product of step 2: 3,5-Diiodo-L-tyrosine => Thyroxine. 2 3,5-Diiodo-L-tyrosine + Hydrogen peroxide <=> Thyroxine + Dehydroalanine + 2 H2O (R03208, EC 1.11.1.8). Catalysed by thyroid peroxidase: epx, tpo.

Further reactions
- 3,4-Dihydroxyphenylacetaldehyde => 3,4-Dihydroxyphenylacetate. 3,4-Dihydroxyphenylacetaldehyde + NAD+ + H2O <=> 3,4-Dihydroxyphenylacetate + NADH + H+ (R03300, EC 1.2.1.5). Catalysed by aldehyde dehydrogenase (NAD(P)+): aldh3b1 (130426818).
- 3,4-Dihydroxyphenylacetate => Homovanillate. S-Adenosyl-L-methionine + 3,4-Dihydroxyphenylacetate <=> S-Adenosyl-L-homocysteine + Homovanillate (R03304, EC 2.1.1.6). Catalysed by catechol O-methyltransferase: tomt (130428525), comta (130440233).
- 3,4-Dihydroxyphenylacetaldehyde => 3,4-Dihydroxyphenylacetate. 3,4-Dihydroxyphenylacetaldehyde + NADP+ + H2O <=> 3,4-Dihydroxyphenylacetate + NADPH + H+ (R03302, EC 1.2.1.5). Catalysed by aldehyde dehydrogenase (NAD(P)+): aldh3b1.
- L-Dopachrome <=> 5,6-Dihydroxyindole-2-carboxylate (R03673, EC 5.3.3.12). Catalysed by dopachrome tautomerase: dct (130427626).
- 5,6-Dihydroxyindole-2-carboxylate => 5,6-Indolequinone-2-carboxylic acid. 2 5,6-Dihydroxyindole-2-carboxylate + Oxygen <=> 2 5,6-Indolequinone-2-carboxylic acid + 2 H2O (R08965, EC 1.14.18.-). Catalysed by tyrosinase-related protein 1: tyrp1a (130425768), tyrp1b (130435719).
- 5,6-Dihydroxyindole => Indole-5,6-quinone. 2 5,6-Dihydroxyindole + Oxygen <=> 2 Indole-5,6-quinone + 2 H2O (R04884, EC 1.14.18.1). Catalysed by tyrosinase: tyr.
- L-Tyrosine => Tyramine. L-Tyrosine <=> Tyramine + CO2 (R00736, EC 4.1.1.28). Catalysed by aromatic-L-amino-acid/L-tryptophan decarboxylase: ddc.
- Tyramine => 4-Hydroxyphenylacetaldehyde. Tyramine + H2O + Oxygen <=> 4-Hydroxyphenylacetaldehyde + Ammonia + Hydrogen peroxide (R02382, EC 1.4.3.21, 1.4.3.4). Catalysed by monoamine oxidase: si:ch211-127i16.2 (130412183), maoa (130427248); primary-amine oxidase: aoc2 (130426817).
- 4-Hydroxyphenylacetaldehyde <=> 4-Hydroxyphenylacetate. 4-Hydroxyphenylacetaldehyde + NAD+ + H2O <=> 4-Hydroxyphenylacetate + NADH + H+ (R02695, EC 1.2.1.5). Catalysed by aldehyde dehydrogenase (NAD(P)+): aldh3b1.
- 3-Fumarylpyruvate => Pyruvate + Fumarate. 3-Fumarylpyruvate + H2O <=> Fumarate + Pyruvate (R01085, EC 3.7.1.5). Catalysed by acylpyruvate hydrolase: fahd1 (130426535).
- Gentisate aldehyde => 2,5-Dihydroxybenzoate. 2,5-Dihydroxybenzoate + Hydrogen peroxide <=> Gentisate aldehyde + Oxygen + H2O (R02657, EC 1.2.3.1). Catalysed by aldehyde oxidase: aox6 (130429466), aox5 (130429468).
- 4-Hydroxyphenylacetaldehyde <=> 4-Hydroxyphenylacetate. 4-Hydroxyphenylacetaldehyde + NADP+ + H2O <=> 4-Hydroxyphenylacetate + NADPH + H+ (R02697, EC 1.2.1.5). Catalysed by aldehyde dehydrogenase (NAD(P)+): aldh3b1.
- L-Tyrosine => Dopaquinone. 3,4-Dihydroxy-L-phenylalanine + L-Tyrosine + Oxygen <=> Dopaquinone + 3,4-Dihydroxy-L-phenylalanine + H2O (R02078, EC 1.14.18.1). Catalysed by tyrosinase: tyr.
- 3-(4-Hydroxyphenyl)pyruvate <=> 2-Hydroxy-3-(4-hydroxyphenyl)propenoate (R03342, EC 5.3.2.1). Catalysed by phenylpyruvate tautomerase: mif (130437919).
- Dopamine => 3,4-Dihydroxyphenylacetaldehyde. Dopamine + H2O + Oxygen <=> 3,4-Dihydroxyphenylacetaldehyde + Ammonia + Hydrogen peroxide (R04300, EC 1.4.3.21, 1.4.3.4). Catalysed by monoamine oxidase: si:ch211-127i16.2, maoa; primary-amine oxidase: aoc2.
- Dopamine => 3-Methoxytyramine. S-Adenosyl-L-methionine + Dopamine <=> S-Adenosyl-L-homocysteine + 3-Methoxytyramine (R04301, EC 2.1.1.6). Catalysed by catechol O-methyltransferase: tomt, comta.
- 3-Methoxytyramine => 3-Methoxy-4-hydroxyphenylacetaldehyde. 3-Methoxytyramine + H2O + Oxygen <=> 3-Methoxy-4-hydroxyphenylacetaldehyde + Hydrogen peroxide + Ammonia (R04890, EC 1.4.3.4). Catalysed by monoamine oxidase: si:ch211-127i16.2, maoa.
- 3-Methoxy-4-hydroxyphenylacetaldehyde => Homovanillate. 3-Methoxy-4-hydroxyphenylacetaldehyde + NAD+ + H2O <=> Homovanillate + NADH + H+ (R04888, EC 1.2.1.5). Catalysed by aldehyde dehydrogenase (NAD(P)+): aldh3b1.
- 3-Methoxy-4-hydroxyphenylacetaldehyde => Homovanillate. 3-Methoxy-4-hydroxyphenylacetaldehyde + NADP+ + H2O <=> Homovanillate + NADPH + H+ (R04889, EC 1.2.1.5). Catalysed by aldehyde dehydrogenase (NAD(P)+): aldh3b1.
- L-Noradrenaline => 3,4-Dihydroxymandelaldehyde. L-Noradrenaline + H2O + Oxygen <=> 3,4-Dihydroxymandelaldehyde + Ammonia + Hydrogen peroxide (R02532, EC 1.4.3.4). Catalysed by monoamine oxidase: si:ch211-127i16.2, maoa.
- 3,4-Dihydroxymandelaldehyde <=> 3,4-Dihydroxymandelate. 3,4-Dihydroxymandelaldehyde + NAD+ + H2O <=> 3,4-Dihydroxymandelate + NADH + H+ (R04882, EC 1.2.1.5). Catalysed by aldehyde dehydrogenase (NAD(P)+): aldh3b1.
- 3,4-Dihydroxymandelate <=> 3-Methoxy-4-hydroxymandelate. S-Adenosyl-L-methionine + 3,4-Dihydroxymandelate <=> S-Adenosyl-L-homocysteine + 3-Methoxy-4-hydroxymandelate (R04887, EC 2.1.1.6). Catalysed by catechol O-methyltransferase: tomt, comta.
- 3,4-Dihydroxymandelaldehyde <=> 3,4-Dihydroxymandelate. 3,4-Dihydroxymandelaldehyde + NADP+ + H2O <=> 3,4-Dihydroxymandelate + NADPH + H+ (R04883, EC 1.2.1.5). Catalysed by aldehyde dehydrogenase (NAD(P)+): aldh3b1.
- L-Noradrenaline => L-Normetanephrine. S-Adenosyl-L-methionine + L-Noradrenaline <=> S-Adenosyl-L-homocysteine + L-Normetanephrine (R02534, EC 2.1.1.6). Catalysed by catechol O-methyltransferase: tomt, comta.
- L-Normetanephrine => 3-Methoxy-4-hydroxyphenylglycolaldehyde. L-Normetanephrine + H2O + Oxygen <=> 3-Methoxy-4-hydroxyphenylglycolaldehyde + Ammonia + Hydrogen peroxide (R04893, EC 1.4.3.4). Catalysed by monoamine oxidase: si:ch211-127i16.2, maoa.
- 3-Methoxy-4-hydroxyphenylglycolaldehyde => 3-Methoxy-4-hydroxymandelate. 3-Methoxy-4-hydroxyphenylglycolaldehyde + NAD+ + H2O <=> 3-Methoxy-4-hydroxymandelate + NADH + H+ (R04891, EC 1.2.1.5). Catalysed by aldehyde dehydrogenase (NAD(P)+): aldh3b1.
- 3-Methoxy-4-hydroxyphenylglycolaldehyde => 3-Methoxy-4-hydroxymandelate. 3-Methoxy-4-hydroxyphenylglycolaldehyde + NADP+ + H2O <=> 3-Methoxy-4-hydroxymandelate + NADPH + H+ (R04892, EC 1.2.1.5). Catalysed by aldehyde dehydrogenase (NAD(P)+): aldh3b1.
- L-Adrenaline => 3,4-Dihydroxymandelaldehyde. L-Adrenaline + H2O + Oxygen <=> 3,4-Dihydroxymandelaldehyde + Methylamine + Hydrogen peroxide (R02919, EC 1.4.3.4). Catalysed by monoamine oxidase: si:ch211-127i16.2, maoa.
- L-Adrenaline => L-Metanephrine. S-Adenosyl-L-methionine + L-Adrenaline <=> S-Adenosyl-L-homocysteine + L-Metanephrine (R02920, EC 2.1.1.6). Catalysed by catechol O-methyltransferase: tomt, comta.
- L-Metanephrine => 3-Methoxy-4-hydroxyphenylglycolaldehyde. L-Metanephrine + H2O + Oxygen <=> 3-Methoxy-4-hydroxyphenylglycolaldehyde + Hydrogen peroxide + Methylamine (R04894, EC 1.4.3.4). Catalysed by monoamine oxidase: si:ch211-127i16.2, maoa.
- 3,4-Dihydroxyphenylethyleneglycol <=> 3,4-Dihydroxymandelaldehyde. 3,4-Dihydroxyphenylethyleneglycol + NAD+ <=> 3,4-Dihydroxymandelaldehyde + NADH + H+ (R04880, EC 1.1.1.1). Catalysed by S-(hydroxymethyl)glutathione dehydrogenase / alcohol dehydrogenase: 130431369, 130437642, adh5 (130437918).
- 3,4-Dihydroxyphenylethyleneglycol => 3-Methoxy-4-hydroxyphenylethyleneglycol. S-Adenosyl-L-methionine + 3,4-Dihydroxyphenylethyleneglycol <=> S-Adenosyl-L-homocysteine + 3-Methoxy-4-hydroxyphenylethyleneglycol (R04881, EC 2.1.1.6). Catalysed by catechol O-methyltransferase: tomt, comta.

Modules complete in this genome
- Thyroid hormone biosynthesis, tyrosine => triiodothyronine/thyroxine (M00043)
- Catecholamine biosynthesis, tyrosine => dopamine => noradrenaline => adrenaline (M00042)
- Tyrosine degradation, tyrosine => homogentisate (M00044)
